Retinol metabolism in Mycobacterium talmoniae
Subsystem of 1858794.9 (emmamglass/ProbioticsAndWomensHealth), a genome-scale metabolic model of Mycobacterium talmoniae. It holds 3 reactions and 19 genes.
The model file names no subsystems; reactions are grouped by the subsystem or pathway that their identifiers have in BiGG, VMH, KEGG or MetaCyc, so a group may be only a fragment of its pathway.
Identifiers like mir:OCQ_50400 are KEGG genes, often of other species, which seem to stand in for this genome's matching genes.

reaction | equation | compartment | EC | gene rule | PMID
rxn32074_c: Retinol Dehydrogenase | Retinol + NAD ⇌ Retinal + NADH + H+ | cytosol | 1.1.1.1, 1.1.1.105 | mir:OCQ_50400 or mdx:BTO20_12475 or mmal:CKJ54_12165 or mxe:MYXE_06840 or mthn:4412656_03991 or ene:ENT_01630 or mmin:MMIN_00990 or alo:CRK58325 or rag:B739_0856 or zpr:ZPR_1705 or mnv:MNVI_18990 or lfu:HR49_11570 or tuz:TUZN_2066 or bts:Btus_1061 or rpb:RPB_1148 or rpy:Y013_06250 | -
rxn33016_c: Retinol: Nadp+ Oxidoreductase | NADP + Retinol ⇌ NADPH + H+ + Retinal | cytosol | 1.1.1.-, 1.1.1.300 | msq:BKP64_14335 or hoh:Hoch_2073 or nvn:NVIE_020260 | -
rxn11894_c: rxn11894 | 9-cis-Retinol + NADP ⇌ 9-cis-Retinal + NADPH + H+ | cytosol | 1.1.1.- | msq:BKP64_14335 or hoh:Hoch_2073 or nvn:NVIE_020260 | -